Protein modification > glycosylation > N-linked glycosylation
Solanum lycopersicum, MapMan bin assignment (MapMan store resource 539)

Identifier: 18.1.1
Parent bin: Protein modification > glycosylation
Child terms with annotated genes: Protein modification > glycosylation > N-linked glycosylation > dolichol-phosphate biosynthesis (9); Protein modification > glycosylation > N-linked glycosylation > DPMS dolichol-phosphate-mannose synthase complex (4); Protein modification > glycosylation > N-linked glycosylation > dolichol-phosphate-glucose synthase (ALG5) (1); Protein modification > glycosylation > N-linked glycosylation > dolichol-phosphate-linked oligosaccharide precursor assembly (12); Protein modification > glycosylation > N-linked glycosylation > oligosaccharyl transferase (OST) complex (10); Protein modification > glycosylation > N-linked glycosylation > complex N-glycan maturation (13); Protein modification > glycosylation > N-linked glycosylation > paucimannosidic N-glycan formation (3)

Protein modification > glycosylation > N-linked glycosylation > dolichol-phosphate biosynthesis (9):
CPT1, CPT4, CPT7, LOC101247737, LOC101249721, Solyc01g110460, Solyc06g059990, Solyc06g060810, Solyc06g074960

Protein modification > glycosylation > N-linked glycosylation > DPMS dolichol-phosphate-mannose synthase complex (4):
LOC101261146, LOC101255206, LOC101264537, LOC101257856

Protein modification > glycosylation > N-linked glycosylation > dolichol-phosphate-glucose synthase (ALG5) (1):
- LOC101264522 (uncharacterized LOC101264522)

Protein modification > glycosylation > N-linked glycosylation > dolichol-phosphate-linked oligosaccharide precursor assembly (12):
Solyc12g009810, LOC101251511, LOC101267427, Solyc09g010770, LOC101245960, LOC101253423, Solyc02g085860, Solyc05g051630, LOC101244457, LOC101250940, LOC101256171, LOC101244134

Protein modification > glycosylation > N-linked glycosylation > oligosaccharyl transferase (OST) complex (10):
DAD1 LOC101245405 LOC101256652 LOC101256748 LOC101259924 LOC101261758 LOC101265028 Solyc02g080180 Solyc04g082670 Solyc07g014700

Protein modification > glycosylation > N-linked glycosylation > complex N-glycan maturation (13):
LOC101264378, LOC101253606, Solyc05g015220, LOC101262322, LOC101249076, Solyc10g050230, LOC101257812, FUT13, LOC101259650, gluII, LOC101266287, LOC101264908, LOC101257751

Protein modification > glycosylation > N-linked glycosylation > paucimannosidic N-glycan formation (3):
LOC101253853, LOC100529104, LOC100529103
